Peroxisomal fatty acid beta-oxidation in Candida albicans WO-1

Class: Lipid metabolism. Proteins placed by automatic annotation (unreviewed entries).

Member: acyl-CoA oxidase (EC 1.3.3.6). Genes: CAWG_02521 (C4YPW7), CAWG_02524 (C4YPX0), CAWG_05014 (C4YSE9)
  a 2,3-saturated acyl-CoA + O2 = a (2E)-enoyl-CoA + H2O2 [RHEA:38959]
